MapMan bin: RNA processing > organelle machinery > ribonuclease activities > endoribonuclease (RNase E)
Species: Solanum tuberosum
Database: MapMan bin assignment (PLAZA 5.0)
Identifier: 16.11.1.3
Parent bin: RNA processing > organelle machinery > ribonuclease activities

Genes assigned to this bin (1):
- LOC102583907 (ribonuclease E/G-like protein, chloroplastic)
